EMBL GEMs Gilliamella apicola wkB1: Aromatic Acid Breakdown
Organism: Gilliamella apicola wkB1
3 reactions and 5 genes.
The model file names no subsystems; reactions are grouped by the subsystem or pathway that their identifiers have in BiGG, VMH, KEGG or MetaCyc, so a group may be only a fragment of its pathway.

1. HPA permease
   H+ [periplasm] + 3 Hydroxyphenylacetic acid [periplasm] => H+ [cytosol] + 3 Hydroxyphenylacetic acid [cytosol]
   Genes: GAPWK_RS07580 [WP_025315639_1]

2. HPA monooxygenase, EC 1.14.14.9
   H+ + NADH + O2 + 3 Hydroxyphenylacetic acid => H2O + NAD+ + 3-4-Dihydroxyphenylacetate  (cytosol)
   Genes: thiM [WP_025316207_1] and thiD [WP_025316209_1]

3. Phenylacetic acid transport via outer membrane porin
   Phenylacetic acid [extracellular space] <=> Phenylacetic acid [periplasm]
   Genes: GAPWK_RS10770 [WP_025316234_1] or GAPWK_RS10775 [WP_025316235_1]

Genes: GAPWK_RS07580, thiM, thiD, GAPWK_RS10770, GAPWK_RS10775